Pathway: Bacterial chemotaxis - Burkholderia stabilis
KEGG pathway bstl02030
Organism: Burkholderia stabilis (Prokaryotes > Bacteria > Betaproteobacteria > Burkholderia)
Derived from the reference map by orthology, which does not show that the pathway is active here.
Class: Cellular Processes > Cell motility

[Interactions and regulation (reference wiring, genes placed by orthology)]
BBJ41_10920 [cheA] activates BBJ41_10915 [cheY]/BBJ41_10950 [cheY]/BBJ41_18975 [cheY] and BBJ41_10945 [cheB] by phosphorylation.
BBJ41_10945 [cheB] activates and inhibits BBJ41_04865 [mcp] group (BBJ41_04865 [mcp], BBJ41_31525 [mcp], BBJ41_14465 [mcp], BBJ41_23800 [mcp], BBJ41_20595 [mcp], BBJ41_21060 [mcp], BBJ41_04025 [tsr], BBJ41_10930 [tsr], BBJ41_27310 [tsr], BBJ41_33590 [tsr], BBJ41_22595 [tsr]) and BBJ41_26840 [aer] by demethylation.
BBJ41_26840 [aer] activates the complex of BBJ41_10925 [cheW] + BBJ41_10920 [cheA].
BBJ41_04865 [mcp] group activates the complex of BBJ41_10925 [cheW] + BBJ41_10920 [cheA].
BBJ41_10915 [cheY]/BBJ41_10950 [cheY]/BBJ41_18975 [cheY] acts indirectly on the complex of BBJ41_09795 [fliN] + BBJ41_09800 [fliM] + BBJ41_13265 [fliG].
BBJ41_10915 [cheY]/BBJ41_10950 [cheY]/BBJ41_18975 [cheY] dissociates from BBJ41_27960 [cheC].
BBJ41_27960 [cheC] binds BBJ41_10940 [cheD].
BBJ41_10940 [cheD] activates BBJ41_04865 [mcp] group and BBJ41_26840 [aer].
The complex of BBJ41_09795 [fliN] + BBJ41_09800 [fliM] + BBJ41_13265 [fliG] acts indirectly on the complex of BBJ41_10905 [motA]/BBJ41_31515 [motA] + BBJ41_10910 [motB]/BBJ41_31520 [motB].
BBJ41_10935 [cheR] activates and inhibits BBJ41_04865 [mcp] group and BBJ41_26840 [aer] by methylation.
BBJ41_10955 [cheZ] inhibits BBJ41_10915 [cheY]/BBJ41_10950 [cheY]/BBJ41_18975 [cheY] by dephosphorylation.
BBJ41_09795 [fliN] inhibits BBJ41_10915 [cheY]/BBJ41_10950 [cheY]/BBJ41_18975 [cheY] by dephosphorylation.
D-Ribose activates BBJ41_04050 [rbsB] group (BBJ41_04050 [rbsB], BBJ41_04405 [rbsB], BBJ41_25150 [rbsB], BBJ41_23785 [rbsB]).
Dipeptide activates BBJ41_13370 [dppA]/BBJ41_14035 [dppA]/BBJ41_18625 [dppA].
Serine activates BBJ41_04025 [tsr] group (BBJ41_04025 [tsr], BBJ41_10930 [tsr], BBJ41_27310 [tsr], BBJ41_33590 [tsr], BBJ41_22595 [tsr]).
BBJ41_04025 [tsr] group activates the complex of BBJ41_10925 [cheW] + BBJ41_10920 [cheA].

[Genes]
BBJ41_04865: chemotaxis protein [K03406]
BBJ41_31525: chemotaxis protein [K03406]
BBJ41_14465: hypothetical protein [K03406]
BBJ41_23800: hypothetical protein [K03406]
BBJ41_20595: chemotaxis protein [K03406]
BBJ41_21060: chemotaxis protein [K03406]
BBJ41_04025: hypothetical protein [K05874]
BBJ41_10930: chemotaxis protein [K05874]
BBJ41_27310: chemotaxis protein [K05874]
BBJ41_33590: chemotaxis protein [K05874]
BBJ41_22595: hypothetical protein [K05874]
BBJ41_26840: aerotaxis receptor Aer [K03776]
BBJ41_04050: LacI family transcriptional regulator [K10439]
BBJ41_04405: ABC transporter [K10439]
BBJ41_25150: BMP family ABC transporter substrate-binding protein [K10439]
BBJ41_23785: LacI family transcriptional regulator [K10439]
BBJ41_13370: peptide ABC transporter substrate-binding protein [K12368]
BBJ41_14035: peptide ABC transporter substrate-binding protein [K12368]
BBJ41_18625: peptide ABC transporter substrate-binding protein [K12368]
BBJ41_10920: chemotaxis protein CheA [K03407; EC 2.7.13.3]
BBJ41_10925: chemotaxis protein CheW [K03408]
BBJ41_10915: two-component system response regulator [K03413]
BBJ41_10950: two-component system response regulator [K03413]
BBJ41_18975: two-component system response regulator [K03413]
BBJ41_27960: chemotaxis protein [K03410]
BBJ41_10955: protein phosphatase CheZ [K03414]
BBJ41_10945: chemotaxis response regulator protein-glutamate methylesterase [K03412; EC 3.1.1.61, 3.5.1.44]
BBJ41_10940: chemotaxis protein CheD [K03411; EC 3.5.1.44]
BBJ41_10935: chemotaxis protein CheR [K00575; EC 2.1.1.80]
BBJ41_13265: flagellar motor switch protein FliG [K02410]
BBJ41_09800: flagellar motor switch protein FliM [K02416]
BBJ41_09795: flagellar motor switch protein FliN [K02417]
BBJ41_10905: flagellar motor stator protein MotA [K02556]
BBJ41_31515: flagellar motor protein MotA [K02556]
BBJ41_10910: flagellar motor protein MotB [K02557]
BBJ41_31520: motility protein B [K02557]
